Target: Dnai1
Organism: Rattus norvegicus (translated from human by orthology)
Identifier: Q5XIL8
Protein name: Dynein axonemal intermediate chain 1

Regulation collected from pathway and interaction resources:
1. A0A0G2JSI8 regulates transcription of Dnai1 [HTRIdb; PMID 20610535]
2. A6HC66 regulates transcription of Dnai1 [HTRIdb; PMID 19828020]
3. Foxj1 induces transcription of Dnai1 [SIGNOR; PMID 23822649]